A KEGG organism pathway
Organism: Helicobacter suis (Prokaryotes > Bacteria > Campylobacterota > Helicobacter)
Derived from the reference map by orthology, which does not show that the pathway is active here.

Genes:
  hdhA (NHP194022_15110): 7-alpha-hydroxysteroid dehydrogenase HdhA [K00076; EC 1.1.1.159]

This pathway is Secondary bile acid biosynthesis - Helicobacter suis.
KEGG pathway hsh00121
Class: Metabolism > Lipid metabolism
